Organism: Salinigranum rubrum GX10, genome GCF_002906575.1 (Euryarchaeota); 4 of 8 orthologous groups of one pathway present.

- UbiE, Ubiquinone/menaquinone biosynthesis C-methylase UbiE/MenG (COG2226): C2R22_RS01160 (WP_103423945.1, 207 aa), C2R22_RS02770 (WP_173862765.1, 279 aa), C2R22_RS03630 (WP_103424547.1, 253 aa), C2R22_RS03785 (WP_103427557.1, 203 aa), C2R22_RS04015 (WP_173862771.1, 238 aa), C2R22_RS04670 (WP_103427569.1, 249 aa), C2R22_RS06570 (WP_103425052.1, 224 aa), C2R22_RS07060 (WP_103425130.1, 206 aa), C2R22_RS09275 (WP_103425501.1, 216 aa), C2R22_RS09360 (WP_103425517.1, 186 aa), C2R22_RS10870 (WP_103425775.1, 210 aa), C2R22_RS14645 (WP_103426417.1, 218 aa), C2R22_RS20930 (WP_103427491.1, 226 aa), C2R22_RS21010 (WP_103427946.1, 358 aa), C2R22_RS21210 (WP_103427954.1, 274 aa), C2R22_RS21310 (WP_103427812.1, 279 aa), C2R22_RS22770 (WP_103428126.1, 225 aa), C2R22_RS22790 (WP_245903084.1, 243 aa)
- CypX, Cytochrome P450 (COG2124; EC 1.14.14.46): C2R22_RS05380 (WP_103424847.1, 437 aa), C2R22_RS09630 (WP_103425564.1, 74 aa), C2R22_RS20845 (WP_103427479.1, 445 aa)
  a C2-C8-saturated long-chain fatty acyl-[ACP] + 2 reduced [flavodoxin] + 3 O2 = 6-carboxyhexanoyl-[ACP] + a fatty aldehyde + 2 oxidized [flavodoxin] + 3 H2O + 3 H(+)
- BioA, Adenosylmethionine-8-amino-7-oxononanoate aminotransferase (COG0161; EC 2.6.1.62): C2R22_RS09960 (WP_103425620.1, 447 aa)
  (8S)-8-amino-7-oxononanoate + S-adenosyl-L-methionine = S-adenosyl-4-methylsulfanyl-2-oxobutanoate + (7R,8S)-7,8-diammoniononanoate
- BirA2, Biotin-protein ligase (COG0340; EC 6.3.4.15): C2R22_RS11800 (WP_103425926.1, 318 aa)
  biotin + L-lysyl-[protein] + ATP = N(6)-biotinyl-L-lysyl-[protein] + AMP + diphosphate + H(+)
Not found in this genome: BioW (COG1424), BioF (COG0156), BioD (COG0132), BioB (COG0502)

Pathway or system: Biotin biosynthesis.
